Regulon: Sp_141040_qmwp targets
Species: Spinacia oleracea
Database: PlantRegMap
Method: promoter scan with the factor's binding motif, no further support

Genes with the motif in their promoter (958):
Sp_000670_ccif Sp_000940_nrxn Sp_001350_qszu Sp_002030_hypo Sp_002480_fihh Sp_002550_kzsc Sp_002911z96 Sp_003061z106 Sp_003110_rkzf Sp_003270_hngc Sp_003520_asjm Sp_003670_wtmq Sp_003890_eyta Sp_004171z125 Sp_004320_wzsh Sp_004610_nzst Sp_005281z174 Sp_005331z201 Sp_005331z203 Sp_005331z209 Sp_005331z228 Sp_005341z233 Sp_005341z234 Sp_005341z235 Sp_005341z246
Sp_005341z253 Sp_005341z270 Sp_005351z291 Sp_005351z292 Sp_005351z293 Sp_005351z313 Sp_005351z314 Sp_005351z328 Sp_005351z329 Sp_005351z337 Sp_005351z344 Sp_005351z349 Sp_005351z353 Sp_005351z359 Sp_005351z360 Sp_005351z377 Sp_005910_tcfy Sp_006561z407 Sp_007370_otgr Sp_008490_gacp Sp_008610_ofhf Sp_008680_odht Sp_009270_ciun Sp_009440_zpfg Sp_009630_qwku
Sp_009741z509 Sp_009841z511 Sp_010160_mrjf Sp_010870_imne Sp_010970_uhic Sp_011790_cung Sp_012040_smmy Sp_012371z613 Sp_012430_xduz Sp_012600_uczs Sp_012820_yfkh Sp_013091z639 Sp_013600_ykyx Sp_013610_mgid Sp_014440_dsja Sp_014940_fchx Sp_015370_rsra Sp_015450_hnrg Sp_015480_czha Sp_016180_umyw Sp_016271z735 Sp_016291z736 Sp_016611z748 Sp_017260_muoq Sp_017470_eqfy
Sp_018070_qpfm Sp_020180_sqec Sp_020921z856 Sp_021020_ajig Sp_021021z859 Sp_021341z870 Sp_021960_hxuk Sp_022071z891 Sp_022320_njtt Sp_022801z896 Sp_024460_gzph Sp_024661z963 Sp_025110_iqaf Sp_025520_qyrf Sp_025710_ards Sp_025780_mhkr Sp_026100_wsiz Sp_027160_ieyi Sp_027600_dshj Sp_027910_wdys Sp_028530_jphx Sp_028961z1078 Sp_029331z1093 Sp_029810_xuga Sp_030790_caog
Sp_031211z1145 Sp_031220_eepi Sp_031600_hnnq Sp_031630_ytso Sp_031831z1169 Sp_032010_yuqs Sp_032070_aqje Sp_033210_akix Sp_033730_wmhf Sp_034161z1288 Sp_034161z1297 Sp_034161z1298 Sp_034161z1308 Sp_034161z1309 Sp_034161z1319 Sp_034590_awgs Sp_034711z1340 Sp_037110_jhxt Sp_037120_rfrm Sp_037240_qhhw Sp_037440_wtfu Sp_038000_ftpx Sp_038080_erij Sp_038110_eqgq Sp_038150_gmst
Sp_038340_krtz Sp_039010_prsu Sp_039060_fwxh Sp_039211z1483 Sp_040280_suma Sp_040360_kxrd Sp_040830_dnry Sp_041091z1527 Sp_041140_acxw Sp_041141z1530 Sp_042471z1618 Sp_042950_macj Sp_043460_ship Sp_043620_pnxg Sp_044000_edxm Sp_045270_nkod Sp_045470_sewy Sp_045800_zxen Sp_047070_mwwm Sp_047330_otrr Sp_047570_ocwd Sp_048010_ucep Sp_048600_umxt Sp_049000_pzzw Sp_049030_mrjg
Sp_049310_oomt Sp_049491z1807 Sp_050450_wxxk Sp_051780_hzfq Sp_052590_zopa Sp_052740_quys Sp_053071z1925 Sp_054461z1979 Sp_055440_soxn Sp_056030_nsha Sp_056380_ozhy Sp_056480_egqy Sp_058010_dwch Sp_058450_daoo Sp_058480_gwxn Sp_058940_sanm Sp_060000_fmpf Sp_060030_zycu Sp_060990_rpeo Sp_061130_syzx Sp_061261z2184 Sp_061330_cpis Sp_062380_egqt Sp_062660_tkzf Sp_063090_jhxo
Sp_063600_zajg Sp_064550_ceaj Sp_065100_ujja Sp_065810_anyo Sp_065900_gyzi Sp_066040_znzz Sp_066420_maks Sp_066541z2350 Sp_066940_hrpy Sp_067040_uhac Sp_067730_kgsx Sp_068150_xuod Sp_068260_fhxg Sp_069030_yxfm Sp_069090_remh Sp_069570_qnxi Sp_070900_dkyu Sp_071911z2512 Sp_071960_gkqx Sp_072080_udzs Sp_072091z2524 Sp_073311z2566 Sp_073670_phsg Sp_073820_itxf Sp_074080_pkio
Sp_074570_xstq Sp_074761z2603 Sp_075090_ueam Sp_075241z2627 Sp_075261z2629 Sp_075531z2656 Sp_075570_zdef Sp_075810_zwaf Sp_077090_sihd Sp_077191z2683 Sp_077730_eqpc Sp_078080_mcij Sp_078311z2707 Sp_078470_ixzg Sp_079240_inzw Sp_079301z2751 Sp_079460_twus Sp_079970_dspm Sp_080350_zswx Sp_080590_ajge Sp_080760_wzgx Sp_081281z2840 Sp_081601z2869 Sp_082150_xtmd Sp_082510_cuwe
Sp_082770_zfhh Sp_082820_djto Sp_083461z2946 Sp_083461z2950 Sp_083461z2955 Sp_083461z2960 Sp_083461z2965 Sp_083760_gqey Sp_083910_knhp Sp_084741z3000 Sp_085331z3016 Sp_085331z3018 Sp_086010_wpnh Sp_086920_tzzp Sp_087320_osjm Sp_088090_kojk Sp_088350_spyx Sp_088351z3121 Sp_088380_sjdj Sp_088770_khde Sp_088800_xohy Sp_088940_ipna Sp_090420_phes Sp_090830_shzw Sp_091170_pyqs
Sp_091210_nnor Sp_091250_hytq Sp_091530_dkoz Sp_091650_orig Sp_092311z3288 Sp_092311z3293 Sp_093570_jahx Sp_094160_kfsk Sp_094281z3374 Sp_094501z3384 Sp_094530_sdtj Sp_094630_xhhn Sp_095531z3423 Sp_097081z3491 Sp_097350_azys Sp_098671z3559 Sp_098700_ifhw Sp_099231z3583 Sp_100100_dkgu Sp_101480_sqwo Sp_103280_mits Sp_103281z3743 Sp_103920_hsds Sp_104040_aiuz Sp_104050_fxan
Sp_104360_pans Sp_104480_zfnu Sp_104510_unmy Sp_105180_okdy Sp_105231z3818 Sp_106130_syqe Sp_106200_pssf Sp_106240_kgmy Sp_106621z3856 Sp_106961z3872 Sp_107211z3902 Sp_107770_fius Sp_107981z3990 Sp_107981z3992 Sp_108750_wjdt Sp_108770_muai Sp_109310_tnui Sp_109361z4061 Sp_109870_cdmq Sp_109880_nxyz Sp_110550_rkyd Sp_110830_qnkm Sp_111021z4151 Sp_111060_ymdp Sp_111090_giwt
Sp_111390_dnnq Sp_111580_xngn Sp_111921z4226 Sp_112530_htow Sp_112571z4250 Sp_112571z4255 Sp_112571z4265 Sp_112610_spgm Sp_113330_kecn Sp_113720_ihkr Sp_113730_qgnz Sp_114110_jfru Sp_114160_oiaw Sp_114360_gqqp Sp_114930_fdee Sp_115910_aqde Sp_116140_zhma Sp_116710_ptdd Sp_116870_yuti Sp_116941z4454 Sp_117021z4458 Sp_117021z4459 Sp_117041z4461 Sp_117361z4466 Sp_117480_yakg
Sp_117850_wngr Sp_117970_cpak Sp_118330_asnk Sp_118400_rfrr Sp_118900_iqgw Sp_119371z4535 Sp_119561z4544 Sp_119710_emck Sp_119970_dehy Sp_120040_icti Sp_120050_eksz Sp_121100_wxyi Sp_121831z4623 Sp_122340_dxwh Sp_122460_tram Sp_122670_icgw Sp_122730_oray Sp_122900_mkjc Sp_123020_qkdw Sp_123050_kqiy Sp_123471z4688 Sp_124050_tkdo Sp_124360_pdcp Sp_124400_dnqu Sp_124500_fxms
Sp_125360_wakk Sp_125370_nfns Sp_126070_ofpz Sp_126691z4811 Sp_126950_zaup Sp_127351z4854 Sp_127870_gwmn Sp_128060_jjde Sp_129241z4916 Sp_129490_udou Sp_129880_qkmq Sp_129950_uwhf Sp_130290_guxa Sp_130351z4962 Sp_130741z4980 Sp_131150_agxk Sp_131470_drch Sp_131630_axiw Sp_131640_onnq Sp_132081z5036 Sp_132280_cdhh Sp_132511z5051 Sp_133180_ccky Sp_133470_sach Sp_133640_gdse
Sp_134221z5126 Sp_134670_kirj Sp_135210_xweq Sp_136700_qjet Sp_137190_iriu Sp_137270_redw Sp_137361z5253 Sp_137600_kpds Sp_137750_pqom Sp_138100_jpsf Sp_138191z5278 Sp_138501z5299 Sp_139480_opwz Sp_139800_qaxr Sp_139881z5359 Sp_140180_aigd Sp_140300_pyff Sp_140670_eieg Sp_140900_hiso Sp_141021z5434 Sp_141180_yzkx Sp_141391z5452 Sp_141410_ptsp Sp_141650_ddus Sp_142240_orzy
Sp_142350_igna Sp_142870_nomu Sp_142941z5506 Sp_143030_jqaf Sp_143540_gccf Sp_143981z5561 Sp_144290_xgmr Sp_144501z5589 Sp_144881z5612 Sp_146260_uxnz Sp_146281z5682 Sp_146870_difr Sp_147061z5726 Sp_148040_qqkw Sp_148140_iayi Sp_148411z5791 Sp_148411z5792 Sp_148411z5805 Sp_148670_rpuo Sp_148760_dmqx Sp_148880_jjqz Sp_149641z5880 Sp_149740_mimh Sp_150210_cxue Sp_150610_iwud
Sp_151530_mufo Sp_152351z6016 Sp_152400_ahfk Sp_152421z6017 Sp_153380_yixq Sp_153480_qkxk Sp_155231z6186 Sp_155231z6187 Sp_155590_ucgq Sp_156101z6244 Sp_156101z6253 Sp_156101z6255 Sp_156101z6263 Sp_156771z6298 Sp_157190_cdft Sp_157341z6336 Sp_157341z6337 Sp_157341z6339 Sp_157341z6341 Sp_157350_hukt Sp_157351z6349 Sp_157361z6383 Sp_157361z6387 Sp_157820_iamy Sp_158400_jtmy
Sp_158440_eusz Sp_158811z6500 Sp_159050_jowg Sp_159190_iqjh Sp_160221z6588 Sp_160360_jagy Sp_161651z6664 Sp_161710_kitf Sp_161761z6672 Sp_162971z6730 Sp_162971z6731 Sp_163530_soak Sp_163640_goxc Sp_163771z6781 Sp_163811z6800 Sp_163811z6812 Sp_163811z6829 Sp_164281z6875 Sp_164281z6887 Sp_164291z6910 Sp_164301z6942 Sp_164301z6943 Sp_164301z6952 Sp_164390_xyuj Sp_164520_rrsi
Sp_164611z6989 Sp_164781z7010 Sp_164781z7015 Sp_164781z7020 Sp_164781z7024 Sp_164781z7025 Sp_164801z7040 Sp_164801z7060 Sp_164801z7097 Sp_164801z7105 Sp_164801z7110 Sp_164801z7124 Sp_164801z7127 Sp_164801z7130 Sp_164801z7131 Sp_164811z7133 Sp_165460_uzxp Sp_165841z7189 Sp_165851z7204 Sp_165851z7207 Sp_166171z7241 Sp_166301z7252 Sp_166570_usfs Sp_167161z7297 Sp_167260_cmpi
Sp_167261z7304 Sp_167271z7312 Sp_167271z7313 Sp_167780_haik Sp_167920_uwni Sp_168300_azsd Sp_168550_osxd Sp_168721z7403 Sp_168800_nchk Sp_169260_jaof Sp_169510_ucze Sp_169771z7452 Sp_169791z7455 Sp_170221z7479 Sp_171291z7525 Sp_171301z7566 Sp_171320_gmgq Sp_171501z7594 Sp_171501z7606 Sp_171651z7628 Sp_171651z7651 Sp_171651z7654 Sp_172260_ueis Sp_172951z7749 Sp_173070_xrri
Sp_173471z7780 Sp_174021z7831 Sp_174021z7843 Sp_174021z7844 Sp_174021z7852 Sp_174021z7853 Sp_174021z7857 Sp_174480_qcdr Sp_175420_ayyz Sp_176041z7997 Sp_176041z8003 Sp_176831z8059 Sp_177100_gthh Sp_177990_aopn Sp_178041z8124 Sp_179521z8222 Sp_179810_zxmy Sp_180011z8265 Sp_180011z8271 Sp_180171z8282 Sp_180440_nmyf Sp_180671z8350 Sp_180671z8352 Sp_180671z8353 Sp_180671z8370
Sp_181160_esdi Sp_181450_mmqo Sp_182081z8498 Sp_182081z8499 Sp_182121z8511 Sp_182161z8521 Sp_182730_xmgx Sp_183111z8572 Sp_183131z8613 Sp_183131z8628 Sp_183151z8636 Sp_183151z8637 Sp_183350_rurp Sp_183800_utcg Sp_183911z8738 Sp_183981z8753 Sp_183981z8754 Sp_183981z8758 Sp_183981z8764 Sp_184001z8778 Sp_184001z8779 Sp_184001z8787 Sp_184001z8788 Sp_184001z8790 Sp_184011z8802
Sp_184011z8803 Sp_184121z8840 Sp_184121z8859 Sp_184121z8863 Sp_184121z8864 Sp_184121z8872 Sp_184130_qekr Sp_184141z8876 Sp_184801z8934 Sp_185111z8956 Sp_185870_qqeu Sp_186390_tkwx Sp_186510_umuy Sp_187941z9192 Sp_187951z9203 Sp_188071z9247 Sp_188150_kjqc Sp_188240_qygp Sp_188300_ypmy Sp_188520_curt Sp_188691z9291 Sp_188750_thkt Sp_188830_jyfj Sp_189721z9464 Sp_189721z9466
Sp_189721z9467 Sp_189731z9493 Sp_189731z9495 Sp_189731z9499 Sp_189731z9505 Sp_189821z9525 Sp_190341z9588 Sp_190341z9589 Sp_190571z9666 Sp_190890_sjfq Sp_191050_ykma Sp_191301z9718 Sp_191720_dkaf Sp_192240_gtuc Sp_192381z9794 Sp_192461z9836 Sp_192461z9840 Sp_192471z9857 Sp_192471z9858 Sp_192481z9885 Sp_192481z9901 Sp_192740_naua Sp_192831z9933 Sp_193120_trsy Sp_193790_xjen
Sp_193801z10031 Sp_193801z10033 Sp_193801z10034 Sp_193801z10037 Sp_193801z10038 Sp_194421z10073 Sp_194691z10095 Sp_194801z10112 Sp_194831z10150 Sp_195631z10224 Sp_195631z10228 Sp_195631z10229 Sp_195631z10236 Sp_195631z10238 Sp_195631z10241 Sp_195631z10248 Sp_195641z10266 Sp_195651z10271 Sp_195651z10279 Sp_195651z10280 Sp_195651z10283 Sp_195680_enhj Sp_195720_pwrn Sp_196100_tjuw Sp_196671z10384
Sp_196740_rikn Sp_197351z10455 Sp_197351z10463 Sp_197351z10464 Sp_197351z10475 Sp_197351z10477 Sp_197430_kjqj Sp_197431z10503 Sp_197531z10515 Sp_197531z10526 Sp_197531z10527 Sp_197531z10528 Sp_197551z10548 Sp_197551z10555 Sp_197561z10557 Sp_197720_oynz Sp_198131z10637 Sp_198330_ayrg Sp_198580_dswx Sp_199031z10721 Sp_199430_nsgm Sp_199470_ayfk Sp_199480_diyp Sp_199571z10812 Sp_199581z10829
Sp_199581z10836 Sp_199581z10850 Sp_199581z10872 Sp_199581z10875 Sp_199581z10877 Sp_199591z10882 Sp_199591z10902 Sp_200320_jkkr Sp_200510_qzcm Sp_200991z11055 Sp_201951z11152 Sp_202070_fnaq Sp_202371z11204 Sp_202411z11212 Sp_202411z11215 Sp_202921z11276 Sp_202921z11291 Sp_202921z11320 Sp_202921z11322 Sp_202921z11323 Sp_202921z11367 Sp_202921z11379 Sp_202921z11383 Sp_202921z11387 Sp_202921z11388
Sp_202921z11402 Sp_202921z11406 Sp_202921z11429 Sp_202921z11438 Sp_202921z11446 Sp_202931z11453 Sp_202931z11466 Sp_202931z11467 Sp_202931z11468 Sp_203101z11505 Sp_203181z11534 Sp_203280_xfcj Sp_203700_uaqi Sp_203931z11650 Sp_203931z11651 Sp_204210_ehye Sp_204421z11750 Sp_204431z11760 Sp_204541z11773 Sp_205081z11877 Sp_205240_mfdn Sp_205550_yngr Sp_205711z11963 Sp_205711z11964 Sp_205711z11968
Sp_205811z11977 Sp_206041z12001 Sp_206241z12044 Sp_206571z12071 Sp_206610_mdwo Sp_207481z12175 Sp_207611z12198 Sp_207630_ucxg Sp_207631z12199 Sp_207801z12239 Sp_207801z12243 Sp_207810_kokn Sp_207811z12254 Sp_207811z12255 Sp_207811z12265 Sp_207821z12285 Sp_207821z12286 Sp_207821z12315 Sp_207821z12329 Sp_207821z12330 Sp_207821z12334 Sp_207821z12335 Sp_207821z12336 Sp_207821z12338 Sp_207821z12353
Sp_207821z12357 Sp_207821z12362 Sp_207821z12377 Sp_207821z12393 Sp_207831z12423 Sp_207981z12453 Sp_208001z12491 Sp_208031z12544 Sp_208031z12553 Sp_208031z12554 Sp_208031z12555 Sp_208031z12564 Sp_208031z12567 Sp_208031z12577 Sp_208031z12584 Sp_208031z12585 Sp_208031z12586 Sp_208041z12603 Sp_208041z12617 Sp_208041z12640 Sp_208041z12648 Sp_208041z12649 Sp_208041z12651 Sp_208071z12775 Sp_208120_maqg
Sp_208131z12916 Sp_208131z12922 Sp_208141z12937 Sp_208181z13070 Sp_208181z13075 Sp_208181z13084 Sp_208181z13089 Sp_208201z13197 Sp_208201z13198 Sp_208201z13209 Sp_208210_crwp Sp_208211z13211 Sp_208211z13216 Sp_208211z13227 Sp_208211z13234 Sp_208211z13235 Sp_208211z13236 Sp_208211z13258 Sp_208211z13266 Sp_208211z13283 Sp_208211z13285 Sp_208211z13291 Sp_208221z13294 Sp_208221z13295 Sp_208231z13298
Sp_208231z13299 Sp_208231z13303 Sp_208231z13305 Sp_208231z13306 Sp_208231z13324 Sp_208231z13329 Sp_208231z13333 Sp_208231z13342 Sp_208231z13349 Sp_208231z13356 Sp_208231z13357 Sp_208231z13367 Sp_208231z13368 Sp_208231z13378 Sp_208231z13379 Sp_208231z13380 Sp_208231z13385 Sp_208231z13390 Sp_208231z13403 Sp_208231z13411 Sp_208231z13437 Sp_208231z13446 Sp_208231z13448 Sp_208231z13453 Sp_208251z13536
Sp_208251z13539 Sp_208251z13548 Sp_208251z13564 Sp_208251z13574 Sp_208251z13575 Sp_208251z13581 Sp_208251z13582 Sp_208251z13587 Sp_208251z13602 Sp_208251z13605 Sp_208251z13614 Sp_208261z13629 Sp_208271z13647 Sp_208351z13727 Sp_208351z13728 Sp_208351z13732 Sp_208351z13756 Sp_208351z13757 Sp_208351z13760 Sp_208391z13818 Sp_208391z13824 Sp_208391z13829 Sp_208391z13833 Sp_208391z13845 Sp_208391z13859
Sp_208391z13869 Sp_208431z13911 Sp_208431z13928 Sp_208431z13931 Sp_208431z13946 Sp_208441z13965 Sp_208441z13966 Sp_208441z13970 Sp_208441z13991 Sp_208441z13994 Sp_208441z14002 Sp_208441z14004 Sp_208471z14080 Sp_208471z14081 Sp_208481z14089 Sp_208481z14099 Sp_208481z14100 Sp_208491z14120 Sp_208491z14122 Sp_208491z14126 Sp_208491z14156 Sp_208491z14157 Sp_208551z14267 Sp_208551z14303 Sp_208571z14392
Sp_208591z14477 Sp_208661z14643 Sp_208741z14819 Sp_208750_xkek Sp_208751z14840 Sp_208760_uxgc Sp_208761z14855 Sp_208761z14856 Sp_208781z14936 Sp_208781z14938 Sp_208781z14943 Sp_208781z14950 Sp_208781z14960 Sp_208781z14961 Sp_208781z14974 Sp_208781z14975 Sp_208781z14989 Sp_208781z15047 Sp_208781z15070 Sp_208781z15089 Sp_208781z15099 Sp_208801z15117 Sp_208821z15170 Sp_208821z15171 Sp_208821z15172
Sp_208821z15177 Sp_208821z15178 Sp_208840_zane Sp_208851z15259 Sp_208851z15261 Sp_208851z15266 Sp_208871z15312 Sp_208921z15361 Sp_208921z15396 Sp_208951z15466 Sp_208951z15484 Sp_208961z15497 Sp_208961z15498 Sp_208971z15511 Sp_208971z15512 Sp_208971z15524 Sp_208971z15530 Sp_208971z15533 Sp_208971z15534 Sp_209071z15715 Sp_209071z15725 Sp_209161z15831 Sp_209241z15984 Sp_209250_hzzy Sp_209361z16192
Sp_209531z16273 Sp_209551z16295 Sp_209581z16336 Sp_209811z16589 Sp_209811z16590 Sp_209831z16613 Sp_209870_wqet Sp_210211z16827 Sp_210271z16898 Sp_210341z16958 Sp_210361z17000 Sp_210531z17138 Sp_210531z17141 Sp_210831z17286 Sp_211670_qfwi Sp_211761z17687 Sp_211820_gknm Sp_211821z17704 Sp_211861z17744 Sp_212300_hgur Sp_212371z17949 Sp_212590_dksr Sp_213051z18090 Sp_213121z18099 Sp_213140_oifa
Sp_214031z18258 Sp_214181z18305 Sp_214400_erpf Sp_214541z18398 Sp_214541z18399 Sp_214691z18423 Sp_214840_ozig Sp_215041z18464
